Pathway: One carbon pool by folate - Fusarium verticillioides
KEGG pathway fvr00670
Organism: Fusarium verticillioides (Eukaryotes > Fungi > Ascomycetes > Sordariomycetes)
Projected from a reference pathway through KEGG orthologs, so not all of it need apply to this organism.
Class: Metabolism > Metabolism of cofactors and vitamins

## C1-unit interconversion, eukaryotes (module M00141, complete in this genome)
(1) Tetrahydrofolate <=> 5,10-Methylenetetrahydrofolate. 5,10-Methylenetetrahydrofolate + Glycine + H2O <=> Tetrahydrofolate + L-Serine (R00945, EC 2.1.2.1). Catalysed by glycine hydroxymethyltransferase: FVEG_02339, FVEG_02585, FVEG_04963.
(2) 5,10-Methylenetetrahydrofolate <=> 5,10-Methenyltetrahydrofolate. 5,10-Methylenetetrahydrofolate + NADP+ <=> 5,10-Methenyltetrahydrofolate + NADPH (R01220, EC 1.5.1.5). Catalysed by methylenetetrahydrofolate dehydrogenase (NADP+) / methenyltetrahydrofolate cyclohydrolase / formyltetrahydrofolate synthetase: FVEG_02948. Alternatively: 5,10-Methylenetetrahydrofolate + NAD+ <=> 5,10-Methenyltetrahydrofolate + NADH (R01218, EC 1.5.1.15). Catalysed by methylenetetrahydrofolate dehydrogenase (NAD+): FVEG_00878.
(3) 5,10-Methenyltetrahydrofolate <=> 10-Formyltetrahydrofolate. 5,10-Methenyltetrahydrofolate + H2O <=> 10-Formyltetrahydrofolate + H+ (R01655, EC 3.5.4.9). Catalysed by methylenetetrahydrofolate dehydrogenase (NADP+) / methenyltetrahydrofolate cyclohydrolase / formyltetrahydrofolate synthetase: FVEG_02948.
(4) 10-Formyltetrahydrofolate <=> Tetrahydrofolate. Tetrahydrofolate + Formate + ATP <=> ADP + Orthophosphate + 10-Formyltetrahydrofolate (R00943, EC 6.3.4.3). Catalysed by methylenetetrahydrofolate dehydrogenase (NADP+) / methenyltetrahydrofolate cyclohydrolase / formyltetrahydrofolate synthetase: FVEG_02948.

## Methionine degradation (module M00035, complete in this genome)
(1) L-Methionine => S-Adenosyl-L-methionine. Orthophosphate + Diphosphate + S-Adenosyl-L-methionine <=> ATP + L-Methionine + H2O (R00177, EC 2.5.1.6). Catalysed by S-adenosylmethionine synthetase: FVEG_00882.
(2) S-Adenosyl-L-methionine => S-Adenosyl-L-homocysteine. S-Adenosyl-L-methionine + DNA cytosine <=> S-Adenosyl-L-homocysteine + 5-Methylcytosine in DNA (R04858, EC 2.1.1.37). Catalysed by DNA (cytosine-5)-methyltransferase 1: FVEG_02018, FVEG_11429.
(3) S-Adenosyl-L-homocysteine => L-Homocysteine. S-Adenosyl-L-homocysteine + H2O <=> Adenosine + L-Homocysteine (R00192, EC 3.13.2.1). Catalysed by adenosylhomocysteinase: FVEG_06874.
(4) L-Serine + L-Homocysteine => L-Cystathionine. L-Serine + L-Homocysteine <=> L-Cystathionine + H2O (R01290, EC 4.2.1.22). Catalysed by cystathionine beta-synthase: FVEG_05602.

## Further reactions
* L-Cystathionine => L-Cysteine. L-Cystathionine + H2O <=> L-Cysteine + Ammonia + 2-Oxobutanoate (R01001, EC 4.4.1.1). Catalysed by cystathionine gamma-lyase: FVEG_01304.
* Betaine aldehyde => Betaine. Betaine aldehyde + NAD+ + H2O <=> Betaine + NADH + 2 H+ (R02565, EC 1.2.1.8). Catalysed by betaine-aldehyde dehydrogenase: FVEG_04300.
* Betaine aldehyde => Betaine. Betaine aldehyde + NADP+ + H2O <=> Betaine + NADPH + 2 H+ (R02566, EC 1.2.1.8). Catalysed by betaine-aldehyde dehydrogenase: FVEG_04300.
* Tetrahydrofolate + N,N-Dimethylglycine => 5,10-Methylenetetrahydrofolate + Sarcosine. N,N-Dimethylglycine + Tetrahydrofolate + Oxygen <=> Sarcosine + 5,10-Methylenetetrahydrofolate + Hydrogen peroxide (R01564, EC 1.5.3.10). Catalysed by dimethylglycine oxidase: FVEG_10784.
* Tetrahydrofolate <=> 5,10-Methylenetetrahydrofolate. [Protein]-S8-aminomethyldihydrolipoyllysine + Tetrahydrofolate <=> Dihydrolipoylprotein + 5,10-Methylenetetrahydrofolate + Ammonia (R04125, EC 2.1.2.10). Catalysed by glycine cleavage system T protein (aminomethyltransferase): FVEG_01276.
* 5,10-Methylenetetrahydrofolate => 5-Methyltetrahydrofolate. 5-Methyltetrahydrofolate + NADP+ <=> 5,10-Methylenetetrahydrofolate + NADPH + H+ (R01224, EC 1.5.1.53). Catalysed by methylenetetrahydrofolate reductase (NADPH): FVEG_04126, FVEG_08038.
* 5,10-Methylenetetrahydrofolate <=> Dihydrofolate. dUMP + 5,10-Methylenetetrahydrofolate <=> Dihydrofolate + dTMP (R02101, EC 2.1.1.45). Catalysed by thymidylate synthase: FVEG_01159.
* Dihydrofolate <=> Tetrahydrofolate. Tetrahydrofolate + NAD+ <=> Dihydrofolate + NADH + H+ (R00936, EC 1.5.1.3). Catalysed by dihydrofolate reductase: FVEG_15622.
* Dihydrofolate <=> Tetrahydrofolate. Tetrahydrofolate + NADP+ <=> Dihydrofolate + NADPH + H+ (R00939, EC 1.5.1.3). Catalysed by dihydrofolate reductase: FVEG_15622.
* 5,10-Methenyltetrahydrofolate => Folinic acid. Folinic acid <=> 5,10-Methenyltetrahydrofolate + H2O (R02300, EC 2.1.2.10). Catalysed by glycine cleavage system T protein (aminomethyltransferase): FVEG_01276.
* Folinic acid => 5,10-Methenyltetrahydrofolate. ATP + Folinic acid + H+ <=> ADP + Orthophosphate + 5,10-Methenyltetrahydrofolate (R02301, EC 6.3.3.2). Catalysed by 5-formyltetrahydrofolate cyclo-ligase: FVEG_06395.
* 5,10-Methenyltetrahydrofolate => Tetrahydrofolate. 5'-Phosphoribosylglycinamide + 5,10-Methenyltetrahydrofolate + H2O <=> 5'-Phosphoribosyl-N-formylglycinamide + Tetrahydrofolate (R04326, EC 2.1.2.2). Catalysed by phosphoribosylglycinamide formyltransferase: FVEG_02096.
* 10-Formyltetrahydrofolate => Tetrahydrofolate. 10-Formyltetrahydrofolate + H2O <=> Formate + Tetrahydrofolate (R00944, EC 3.5.1.10). Catalysed by formyltetrahydrofolate deformylase: FVEG_06640.
* 10-Formyltetrahydrofolate <=> Tetrahydrofolate. 10-Formyltetrahydrofolate + 5'-Phosphoribosylglycinamide <=> Tetrahydrofolate + 5'-Phosphoribosyl-N-formylglycinamide (R04325, EC 2.1.2.2). Catalysed by phosphoribosylglycinamide formyltransferase: FVEG_02096.
* 10-Formyltetrahydrofolate <=> Tetrahydrofolate. 10-Formyltetrahydrofolate + 1-(5'-Phosphoribosyl)-5-amino-4-imidazolecarboxamide <=> Tetrahydrofolate + 1-(5'-Phosphoribosyl)-5-formamido-4-imidazolecarboxamide (R04560, EC 2.1.2.3). Catalysed by phosphoribosylaminoimidazolecarboxamide formyltransferase / IMP cyclohydrolase: FVEG_01091.
* L-Homocysteine => L-Methionine. S-Methyl-L-methionine + L-Homocysteine <=> 2 L-Methionine (R11063, EC 2.1.1.10). Catalysed by homocysteine S-methyltransferase: FVEG_03894.
* Folate => Tetrahydrofolate. Tetrahydrofolate + 2 NAD+ <=> Folate + 2 NADH + 2 H+ (R00937, EC 1.5.1.3). Catalysed by dihydrofolate reductase: FVEG_15622.
* Folate => Tetrahydrofolate. Tetrahydrofolate + 2 NADP+ <=> Folate + 2 NADPH + 2 H+ (R00940, EC 1.5.1.3). Catalysed by dihydrofolate reductase: FVEG_15622.
* Folate <=> Dihydrofolate. Dihydrofolate + NAD+ <=> Folate + NADH + H+ (R02235, EC 1.5.1.3). Catalysed by dihydrofolate reductase: FVEG_15622.
* Folate <=> Dihydrofolate. Dihydrofolate + NADP+ <=> Folate + NADPH + H+ (R02236, EC 1.5.1.3). Catalysed by dihydrofolate reductase: FVEG_15622.

## Other genes on the map
* FVEG_02337: glycine dehydrogenase [K00281; EC 1.4.4.2]
* FVEG_05079: dihydrolipoyl dehydrogenase [K00382; EC 1.8.1.4]
* FVEG_02338: glycine cleavage system H protein [K02437]
* FVEG_06633: glycine cleavage system H protein [K02437]

## Modules complete in this genome
* Methionine degradation (M00035)
* C1-unit interconversion, eukaryotes (M00141)
* Cysteine biosynthesis, homocysteine + serine => cysteine (M00338)
* Glycine cleavage system (M00621)
